A KEGG organism pathway
Organism: Kaistia sp. 32K (Prokaryotes > Bacteria > Alphaproteobacteria > Kaistia)
Genes are placed on KEGG's reference pathway by orthology. The organism may not use every step.

[Reaction sequence 1]
1. 5-Phospho-alpha-D-ribose 1-diphosphate + L-Glutamine => 5-Phosphoribosylamine. 5-Phosphoribosylamine + Diphosphate + L-Glutamate <=> L-Glutamine + 5-Phospho-alpha-D-ribose 1-diphosphate + H2O (R01072, EC 2.4.2.14). Catalysed by amidophosphoribosyltransferase: purF (K32_15230).
2. 5-Phosphoribosylamine => 5'-Phosphoribosylglycinamide. ATP + 5-Phosphoribosylamine + Glycine <=> ADP + Orthophosphate + 5'-Phosphoribosylglycinamide (R04144, EC 6.3.4.13). Catalysed by phosphoribosylamine---glycine ligase: purD (K32_11380).
3. 5'-Phosphoribosylglycinamide => 5'-Phosphoribosyl-N-formylglycinamide. 10-Formyltetrahydrofolate + 5'-Phosphoribosylglycinamide <=> Tetrahydrofolate + 5'-Phosphoribosyl-N-formylglycinamide (R04325, EC 2.1.2.2). Catalysed by phosphoribosylglycinamide formyltransferase 1: purN (K32_15860).
4. 5'-Phosphoribosyl-N-formylglycinamide => 2-(Formamido)-N1-(5'-phosphoribosyl)acetamidine. ATP + 5'-Phosphoribosyl-N-formylglycinamide + L-Glutamine + H2O <=> ADP + Orthophosphate + 2-(Formamido)-N1-(5'-phosphoribosyl)acetamidine + L-Glutamate (R04463, EC 6.3.5.3). Catalysed by phosphoribosylformylglycinamidine synthase subunit PurS: purS (K32_29210); phosphoribosylformylglycinamidine synthase subunit PurQ / glutaminase: purQ (K32_29220); phosphoribosylformylglycinamidine synthase subunit PurL: purL (K32_29240).
5. 2-(Formamido)-N1-(5'-phosphoribosyl)acetamidine => Aminoimidazole ribotide. ATP + 2-(Formamido)-N1-(5'-phosphoribosyl)acetamidine <=> ADP + Orthophosphate + Aminoimidazole ribotide (R04208, EC 6.3.3.1). Catalysed by phosphoribosylformylglycinamidine cyclo-ligase: purM (K32_15870).
6. Aminoimidazole ribotide => 5-Carboxyamino-1-(5-phospho-D-ribosyl)imidazole. ATP + Aminoimidazole ribotide + HCO3- <=> ADP + Orthophosphate + 5-Carboxyamino-1-(5-phospho-D-ribosyl)imidazole (R07404, EC 6.3.4.18). Catalysed by 5-(carboxyamino)imidazole ribonucleotide synthase: purK (K32_37060).
7. 5-Carboxyamino-1-(5-phospho-D-ribosyl)imidazole <=> 1-(5-Phospho-D-ribosyl)-5-amino-4-imidazolecarboxylate (R07405, EC 5.4.99.18). Catalysed by 5-(carboxyamino)imidazole ribonucleotide mutase: purE (K32_37070).
8. 1-(5-Phospho-D-ribosyl)-5-amino-4-imidazolecarboxylate <=> 1-(5'-Phosphoribosyl)-5-amino-4-(N-succinocarboxamide)-imidazole. ATP + 1-(5-Phospho-D-ribosyl)-5-amino-4-imidazolecarboxylate + L-Aspartate <=> ADP + Orthophosphate + 1-(5'-Phosphoribosyl)-5-amino-4-(N-succinocarboxamide)-imidazole (R04591, EC 6.3.2.6). Catalysed by phosphoribosylaminoimidazole-succinocarboxamide synthase: purC (K32_29200).
9. 1-(5'-Phosphoribosyl)-5-amino-4-(N-succinocarboxamide)-imidazole <=> 1-(5'-Phosphoribosyl)-5-amino-4-imidazolecarboxamide. 1-(5'-Phosphoribosyl)-5-amino-4-(N-succinocarboxamide)-imidazole <=> Fumarate + 1-(5'-Phosphoribosyl)-5-amino-4-imidazolecarboxamide (R04559, EC 4.3.2.2). Catalysed by adenylosuccinate lyase: K32_29150.
10. 1-(5'-Phosphoribosyl)-5-amino-4-imidazolecarboxamide => 1-(5'-Phosphoribosyl)-5-formamido-4-imidazolecarboxamide. 10-Formyltetrahydrofolate + 1-(5'-Phosphoribosyl)-5-amino-4-imidazolecarboxamide <=> Tetrahydrofolate + 1-(5'-Phosphoribosyl)-5-formamido-4-imidazolecarboxamide (R04560, EC 2.1.2.3). Catalysed by phosphoribosylaminoimidazolecarboxamide formyltransferase / IMP cyclohydrolase: purH (K32_42960).
11. 1-(5'-Phosphoribosyl)-5-formamido-4-imidazolecarboxamide <=> IMP. IMP + H2O <=> 1-(5'-Phosphoribosyl)-5-formamido-4-imidazolecarboxamide (R01127, EC 3.5.4.10). Catalysed by phosphoribosylaminoimidazolecarboxamide formyltransferase / IMP cyclohydrolase: purH.

[Reaction sequence 2 (genes listed for only part of it)]
1. AMP => IMP. Reaction R00181. No gene is listed for this step.
2. IMP => Inosine. IMP + H2O <=> Inosine + Orthophosphate (R01126, EC 3.1.3.5). Catalysed by 5'/3'-nucleotidase: surE (K32_17920); 5'-nucleotidase / UDP-sugar diphosphatase: K32_36750.
3. From the substrate of step 1: AMP => Adenosine. AMP + H2O <=> Adenosine + Orthophosphate (R00183, EC 3.1.3.5). Catalysed by 5'/3'-nucleotidase: surE; 5'-nucleotidase / UDP-sugar diphosphatase: K32_36750.
4. Adenosine => Inosine. Adenosine + H2O <=> Inosine + Ammonia (R01560, EC 3.5.4.4). Catalysed by adenosine deaminase: K32_47590; purine-nucleoside/S-methyl-5'-thioadenosine phosphorylase / adenosine deaminase: K32_32700.
5. Inosine <=> Hypoxanthine. Inosine + Orthophosphate <=> Hypoxanthine + alpha-D-Ribose 1-phosphate (R01863, EC 2.4.2.1). Catalysed by purine-nucleoside phosphorylase: deoD (K32_46350); purine-nucleoside/S-methyl-5'-thioadenosine phosphorylase / adenosine deaminase: K32_32700.
6. Hypoxanthine => Xanthine. Hypoxanthine + NAD+ + H2O <=> Xanthine + NADH + H+ (R01768, EC 1.17.1.4). Catalysed by xanthine dehydrogenase small subunit: xdhA1 (K32_21810); xanthine dehydrogenase large subunit: K32_21800.
7. Xanthine => Urate. Xanthine + NAD+ + H2O <=> Urate + NADH + H+ (R02103, EC 1.17.1.4). Catalysed by xanthine dehydrogenase small subunit: xdhA1; xanthine dehydrogenase large subunit: K32_21800.

[Reaction sequence 3]
1. IMP => Xanthosine 5'-phosphate. IMP + NAD+ + H2O <=> Xanthosine 5'-phosphate + NADH + H+ (R01130, EC 1.1.1.205). Catalysed by IMP dehydrogenase: guaB (K32_26530).
2. Xanthosine 5'-phosphate => GMP. ATP + Xanthosine 5'-phosphate + Ammonia <=> AMP + Diphosphate + GMP (R01230, EC 6.3.5.2). Catalysed by GMP synthase (glutamine-hydrolysing): K32_13760, guaA_1 (K32_26490), guaA_2 (K32_46710). Alternatively: ATP + Xanthosine 5'-phosphate + L-Glutamine + H2O <=> AMP + Diphosphate + GMP + L-Glutamate (R01231, EC 6.3.5.2). Catalysed by GMP synthase (glutamine-hydrolysing): K32_13760, guaA_1, guaA_2.
3. GMP <=> GDP. ATP + GMP <=> ADP + GDP (R00332, EC 2.7.4.8). Catalysed by guanylate kinase: gmk (K32_15490).
4. GDP <=> GTP. ATP + GDP <=> ADP + GTP (R00330, EC 2.7.4.6). Catalysed by nucleoside-diphosphate kinase: ndk (K32_15610).

[Reaction sequence 4]
1. IMP => N6-(1,2-Dicarboxyethyl)-AMP. GTP + IMP + L-Aspartate <=> GDP + Orthophosphate + N6-(1,2-Dicarboxyethyl)-AMP (R01135, EC 6.3.4.4). Catalysed by adenylosuccinate synthase: purA (K32_35380).
2. N6-(1,2-Dicarboxyethyl)-AMP => AMP. N6-(1,2-Dicarboxyethyl)-AMP <=> Fumarate + AMP (R01083, EC 4.3.2.2). Catalysed by adenylosuccinate lyase: K32_29150.
3. AMP <=> ADP. ATP + AMP <=> 2 ADP (R00127, EC 2.7.4.3). Catalysed by adenylate kinase: K32_13080, adk (K32_27320).
4. ADP <=> ATP. ATP + NDP <=> ADP + Nucleoside triphosphate (R00331, EC 2.7.4.6). Catalysed by nucleoside-diphosphate kinase: ndk.

[Reaction sequence 5]
1. ADP => dADP. dADP + Thioredoxin disulfide + H2O <=> Thioredoxin + ADP (R02017, EC 1.17.4.1). Catalysed by ribonucleoside-diphosphate reductase alpha chain: nrd (K32_16720), nrdA (K32_40460); ribonucleoside-diphosphate reductase beta chain: nrdB (K32_40450).
2. dADP <=> dATP. ATP + dADP <=> ADP + dATP (R01137, EC 2.7.4.6). Catalysed by nucleoside-diphosphate kinase: ndk.
3. New starting compound: GDP => dGDP. dGDP + Thioredoxin disulfide + H2O <=> GDP + Thioredoxin (R02019, EC 1.17.4.1). Catalysed by ribonucleoside-diphosphate reductase alpha chain: nrd, nrdA; ribonucleoside-diphosphate reductase beta chain: nrdB.
4. dGDP <=> dGTP. ATP + dGDP <=> ADP + dGTP (R01857, EC 2.7.4.6). Catalysed by nucleoside-diphosphate kinase: ndk.
5. New starting compound: CDP => dCDP. dCDP + Thioredoxin disulfide + H2O <=> Thioredoxin + CDP (R02024, EC 1.17.4.1). Catalysed by ribonucleoside-diphosphate reductase alpha chain: nrd, nrdA; ribonucleoside-diphosphate reductase beta chain: nrdB.
6. dCDP => dCTP. ATP + dCDP <=> ADP + dCTP (R02326, EC 2.7.4.6). Catalysed by nucleoside-diphosphate kinase: ndk.
7. New starting compound: UDP => dUDP. dUDP + Thioredoxin disulfide + H2O <=> Thioredoxin + UDP (R02018, EC 1.17.4.1). Catalysed by ribonucleoside-diphosphate reductase alpha chain: nrd, nrdA; ribonucleoside-diphosphate reductase beta chain: nrdB.
8. dUDP => dUTP. ATP + dUDP <=> ADP + dUTP (R02331, EC 2.7.4.6). Catalysed by nucleoside-diphosphate kinase: ndk.

[Reaction sequence 6]
1. GMP => Guanosine. GMP + H2O <=> Guanosine + Orthophosphate (R01227, EC 3.1.3.5). Catalysed by 5'/3'-nucleotidase: surE; 5'-nucleotidase / UDP-sugar diphosphatase: K32_36750.
2. Guanosine <=> Guanine. Guanosine + Orthophosphate <=> Guanine + alpha-D-Ribose 1-phosphate (R02147, EC 2.4.2.1). Catalysed by purine-nucleoside phosphorylase: deoD; purine-nucleoside/S-methyl-5'-thioadenosine phosphorylase / adenosine deaminase: K32_32700.
3. Guanine => Xanthine. Guanine + H2O <=> Xanthine + Ammonia (R01676, EC 3.5.4.3). Catalysed by guanine deaminase: guaD (K32_07380), K32_40190.
4. Xanthine => Urate. Reaction R02103 (xdhA1, K32_21800), as in step 7 of reaction sequence 2.

[Reaction sequence 7 (genes listed for only part of it)]
1. Xanthine => Urate. Reaction R02103 (xdhA1, K32_21800), as in step 7 of reaction sequence 2.
2. Urate => 5-Hydroxyisourate. Urate + NADH + H+ + Oxygen <=> 5-Hydroxyisourate + NAD+ + H2O (R09514, EC 1.14.13.113). Catalysed by FAD-dependent urate hydroxylase: K32_47000.
3. 5-Hydroxyisourate => 5-Hydroxy-2-oxo-4-ureido-2,5-dihydro-1H-imidazole-5-carboxylate. 5-Hydroxyisourate + H2O <=> 5-Hydroxy-2-oxo-4-ureido-2,5-dihydro-1H-imidazole-5-carboxylate (R06601, EC 3.5.2.17). Catalysed by 5-hydroxyisourate hydrolase: K32_21820.
4. 5-Hydroxy-2-oxo-4-ureido-2,5-dihydro-1H-imidazole-5-carboxylate => (S)-Allantoin. 5-Hydroxy-2-oxo-4-ureido-2,5-dihydro-1H-imidazole-5-carboxylate <=> (S)-Allantoin + CO2 (R06604, EC 4.1.1.97). Catalysed by 2-oxo-4-hydroxy-4-carboxy-5-ureidoimidazoline decarboxylase: K32_21730.
5. (S)-Allantoin <=> Allantoate. (S)-Allantoin + H2O <=> Allantoate (R02425, EC 3.5.2.5). Catalysed by allantoinase: K32_47050, K32_47870; allantoinase: K32_19520.
6. Allantoate <=> Urea. Reaction R02422. No gene is listed for this step.

[Further reactions]
* D-Ribose 5-phosphate => 5-Phospho-alpha-D-ribose 1-diphosphate. ATP + D-Ribose 5-phosphate <=> AMP + 5-Phospho-alpha-D-ribose 1-diphosphate (R01049, EC 2.7.6.1). Catalysed by ribose-phosphate pyrophosphokinase: prsA (K32_32720).
* 1-(5'-Phosphoribosyl)-5-amino-4-imidazolecarboxamide <=> 5-Amino-4-imidazolecarboxyamide. 1-(5'-Phosphoribosyl)-5-amino-4-imidazolecarboxamide + Diphosphate <=> 5-Amino-4-imidazolecarboxyamide + 5-Phospho-alpha-D-ribose 1-diphosphate (R04378, EC 2.4.2.7). Catalysed by adenine phosphoribosyltransferase: apt (K32_32800).
* AMP => Adenine. AMP + H2O <=> Adenine + D-Ribose 5-phosphate (R00182, EC 3.2.2.4). Catalysed by AMP nucleosidase: amn (K32_17760).
* Adenine => Hypoxanthine. Adenine + H2O <=> Hypoxanthine + Ammonia (R01244, EC 3.5.4.2). Catalysed by adenine deaminase: ade1 (K32_05460), ade2 (K32_13130).
* Hypoxanthine => IMP. IMP + Diphosphate <=> Hypoxanthine + 5-Phospho-alpha-D-ribose 1-diphosphate (R01132, EC 2.4.2.8). Catalysed by hypoxanthine phosphoribosyltransferase: K32_39550.
* Adenine <=> Deoxyadenosine. Deoxyadenosine + Orthophosphate <=> Adenine + 2-Deoxy-D-ribose 1-phosphate (R02557, EC 2.4.2.1). Catalysed by purine-nucleoside phosphorylase: deoD.
* dAMP <=> dADP. ATP + dAMP <=> ADP + dADP (R01547, EC 2.7.4.3). Catalysed by adenylate kinase: K32_13080, adk.
* dAMP <=> Deoxyadenosine. dAMP + H2O <=> Deoxyadenosine + Orthophosphate (R02088, EC 3.1.3.5, 3.1.3.89). Catalysed by 5'/3'-nucleotidase: surE; 5'-nucleotidase: K32_12540; 5'-nucleotidase / UDP-sugar diphosphatase: K32_36750.
* Deoxyadenosine => Deoxyinosine. Deoxyadenosine + H2O <=> Deoxyinosine + Ammonia (R02556, EC 3.5.4.4). Catalysed by adenosine deaminase: K32_47590.
* Deoxyinosine <=> Hypoxanthine. Deoxyinosine + Orthophosphate <=> Hypoxanthine + 2-Deoxy-D-ribose 1-phosphate (R02748, EC 2.4.2.1). Catalysed by purine-nucleoside phosphorylase: deoD.
* AMP <=> Adenine. AMP + Diphosphate <=> Adenine + 5-Phospho-alpha-D-ribose 1-diphosphate (R00190, EC 2.4.2.7). Catalysed by adenine phosphoribosyltransferase: apt.
* Adenosine <=> Adenine. Adenosine + Orthophosphate <=> Adenine + alpha-D-Ribose 1-phosphate (R01561, EC 2.4.2.1). Catalysed by purine-nucleoside phosphorylase: deoD; purine-nucleoside/S-methyl-5'-thioadenosine phosphorylase / adenosine deaminase: K32_32700.
* Xanthine => Xanthosine 5'-phosphate. Xanthosine 5'-phosphate + Diphosphate <=> Xanthine + 5-Phospho-alpha-D-ribose 1-diphosphate (R02142, EC 2.4.2.22, 2.4.2.8). Catalysed by hypoxanthine phosphoribosyltransferase: K32_39550; xanthine phosphoribosyltransferase: gpt (K32_28330).
* Xanthosine 5'-phosphate => Xanthosine. Xanthosine 5'-phosphate + H2O <=> Xanthosine + Orthophosphate (R02719, EC 3.1.3.5). Catalysed by 5'/3'-nucleotidase: surE; 5'-nucleotidase / UDP-sugar diphosphatase: K32_36750.
* Xanthosine <=> Xanthine. Xanthosine + Orthophosphate <=> Xanthine + alpha-D-Ribose 1-phosphate (R02297, EC 2.4.2.1). Catalysed by purine-nucleoside phosphorylase: deoD.
* (S)-Allantoin <=> (R)(-)-Allantoin (R03925, EC 5.1.99.3). Catalysed by allantoin racemase: K32_30690, K32_39620.
* Allantoate => (S)-Ureidoglycine. Allantoate + H2O <=> (S)-Ureidoglycine + Ammonia + CO2 (R02423, EC 3.5.3.9). Catalysed by allantoate deiminase: K32_21720.
* Urea => HCO3- + Ammonia. Urea + 2 H2O <=> HCO3- + 2 Ammonia (R13420, EC 3.5.1.5). Catalysed by urease subunit alpha: ureC_1 (K32_00980), ureC_2 (K32_34250); urease subunit beta: K32_00990, ureB (K32_34240); urease subunit gamma: ureA_1 (K32_01000), ureA_2 (K32_34230).
* Oxamate => Oxalate + Ammonia. Oxamate + H2O <=> Oxalate + Ammonia (R11617, EC 3.5.1.126). Catalysed by oxamate amidohydrolase: K32_36680.
* ATP => AMP. ATP + H2O <=> AMP + Diphosphate (R00087, EC 3.6.1.9). Catalysed by nucleoside triphosphate diphosphatase: K32_20880.
* ATP => 3',5'-Cyclic AMP. ATP <=> 3',5'-Cyclic AMP + Diphosphate (R00089, EC 4.6.1.1). Catalysed by adenylate cyclase: cyaD (K32_13410).
* Guanine => GMP. GMP + Diphosphate <=> Guanine + 5-Phospho-alpha-D-ribose 1-diphosphate (R01229, EC 2.4.2.22, 2.4.2.8). Catalysed by hypoxanthine phosphoribosyltransferase: K32_39550; xanthine phosphoribosyltransferase: gpt.
* dGTP => dGMP. dGTP + H2O <=> dGMP + Diphosphate (R01855, EC 3.6.1.-). Catalysed by XTP/dITP diphosphohydrolase: K32_44600.
* dGMP <=> Deoxyguanosine. dGMP + H2O <=> Deoxyguanosine + Orthophosphate (R01968, EC 3.1.3.5, 3.1.3.89). Catalysed by 5'/3'-nucleotidase: surE; 5'-nucleotidase: K32_12540; 5'-nucleotidase / UDP-sugar diphosphatase: K32_36750.
* dGMP <=> dGDP. ATP + dGMP <=> ADP + dGDP (R02090, EC 2.7.4.8). Catalysed by guanylate kinase: gmk.
* N6-Succino-2-amino-2'-deoxyadenylate => dZMP. N6-Succino-2-amino-2'-deoxyadenylate <=> dZMP + Fumarate (R12851, EC 4.3.2.2). Catalysed by adenylosuccinate lyase: K32_29150.
* dZMP => dZDP. dZMP + ATP <=> dZDP + ADP (R12852, EC 2.7.4.8). Catalysed by guanylate kinase: gmk.
* dZDP => dZTP. dZDP + ATP <=> dZTP + ADP (R12853, EC 2.7.4.6). Catalysed by nucleoside-diphosphate kinase: ndk.
* Deoxyguanosine <=> Guanine. Deoxyguanosine + Orthophosphate <=> Guanine + 2-Deoxy-D-ribose 1-phosphate (R01969, EC 2.4.2.1). Catalysed by purine-nucleoside phosphorylase: deoD.
* dGTP => Deoxyguanosine. dGTP + H2O <=> Deoxyguanosine + Triphosphate (R01856, EC 3.1.5.1). Catalysed by dGTPase: K32_17800.
* GTP => GMP. GTP + H2O <=> GMP + Diphosphate (R00426, EC 3.6.1.9). Catalysed by nucleoside triphosphate diphosphatase: K32_20880.
* GTP => Guanosine 3'-diphosphate 5'-triphosphate. ATP + GTP <=> AMP + Guanosine 3'-diphosphate 5'-triphosphate (R00429, EC 2.7.6.5). Catalysed by GTP diphosphokinase / guanosine-3',5'-bis(diphosphate) 3'-diphosphatase: K32_17620.
* Guanosine 3'-diphosphate 5'-triphosphate <=> Guanosine 3',5'-bis(diphosphate). Guanosine 3'-diphosphate 5'-triphosphate + H2O <=> Guanosine 3',5'-bis(diphosphate) + Orthophosphate (R03409, EC 3.6.1.11, 3.6.1.40). Catalysed by exopolyphosphatase / guanosine-5'-triphosphate,3'-diphosphate pyrophosphatase: K32_15910, K32_26560.
* Guanosine 3',5'-bis(diphosphate) <=> GDP. Guanosine 3',5'-bis(diphosphate) + H2O <=> GDP + Diphosphate (R00336, EC 3.1.7.2). Catalysed by GTP diphosphokinase / guanosine-3',5'-bis(diphosphate) 3'-diphosphatase: K32_17620.
* GTP => 3',5'-Cyclic GMP. GTP <=> 3',5'-Cyclic GMP + Diphosphate (R00434, EC 4.6.1.1). Catalysed by adenylate cyclase: cyaD.
* IDP <=> ITP. ATP + IDP <=> ADP + ITP (R00722, EC 2.7.4.6). Catalysed by nucleoside-diphosphate kinase: ndk.
* ITP => IMP. ITP + H2O <=> IMP + Diphosphate (R00720, EC 3.6.1.66). Catalysed by XTP/dITP diphosphohydrolase: K32_44600; nucleoside triphosphate diphosphatase: K32_20880.
* alpha-D-Ribose 1-phosphate <=> D-Ribose 5-phosphate (R01057, EC 5.4.2.2, 5.4.2.7). Catalysed by phosphoglucomutase: celB_1 (K32_25080); phosphopentomutase: deoB (K32_47600); phosphomannomutase / phosphoglucomutase: K32_47810.
* XTP => Xanthosine 5'-phosphate. XTP + H2O <=> Xanthosine 5'-phosphate + Diphosphate (R02720, EC 3.6.1.66). Catalysed by XTP/dITP diphosphohydrolase: K32_44600.
* dIDP <=> dITP. ATP + dIDP <=> ADP + dITP (R03530, EC 2.7.4.6). Catalysed by nucleoside-diphosphate kinase: ndk.
* dITP => 2'-Deoxyinosine 5'-phosphate. dITP + H2O <=> 2'-Deoxyinosine 5'-phosphate + Diphosphate (R03531, EC 3.6.1.66). Catalysed by XTP/dITP diphosphohydrolase: K32_44600.
* 2',3'-Cyclic AMP => 3'-AMP. 2',3'-Cyclic AMP + H2O <=> 3'-AMP (R03537, EC 3.1.4.16). Catalysed by 2',3'-cyclic-nucleotide 2'-phosphodiesterase: K32_35640.
* 3'-AMP => Adenosine. 3'-AMP + H2O <=> Adenosine + Orthophosphate (R01562, EC 3.1.3.6). Catalysed by 5'/3'-nucleotidase: surE.
* 2',3'-Cyclic GMP => Guanosine 3'-phosphate. 2',3'-Cyclic GMP + H2O <=> Guanosine 3'-phosphate (R05135, EC 3.1.4.16). Catalysed by 2',3'-cyclic-nucleotide 2'-phosphodiesterase: K32_35640.
* Guanosine 3'-phosphate => Guanosine. Guanosine 3'-phosphate + H2O <=> Guanosine + Orthophosphate (R02148, EC 3.1.3.6). Catalysed by 5'/3'-nucleotidase: surE.
* Sulfate => Adenylyl sulfate. ATP + Sulfate <=> Diphosphate + Adenylyl sulfate (R00529, EC 2.7.7.4). Catalysed by bifunctional enzyme CysN/CysC: K32_02480; sulfate adenylyltransferase subunit 2: cysD_1 (K32_02470).
* Adenylyl sulfate => 3'-Phosphoadenylyl sulfate. ATP + Adenylyl sulfate <=> ADP + 3'-Phosphoadenylyl sulfate (R00509, EC 2.7.1.25). Catalysed by bifunctional enzyme CysN/CysC: K32_02480.

Name of this pathway: Purine metabolism - Kaistia sp. 32K
KEGG pathway kai00230
Class: Metabolism > Nucleotide metabolism

[Modules complete in this genome]
* De novo purine biosynthesis, PRPP + glutamine => IMP (M00048)
* Adenine ribonucleotide biosynthesis, IMP => ADP,ATP (M00049)
* Guanine ribonucleotide biosynthesis, IMP => GDP,GTP (M00050)
* Deoxyribonucleotide biosynthesis, ADP/GDP/CDP/UDP => dATP/dGTP/dCTP/dUTP (M00053)
* PRPP biosynthesis, ribose-5P => PRPP (M00005)
* Guanine ribonucleotide degradation, GMP => Urate (M00959)
* Adenine ribonucleotide degradation, AMP => Urate (M00958)
